Organism: Desulfoplanes formicivorans. Proteins placed by automatic annotation (unreviewed entries).

Sub-pathway: 7,8-dihydroneopterin triphosphate from GTP
Step 1 of 1: GTP cyclohydrolase I (EC 3.5.4.16). Genes: folE2 (DPF_0655, A0A194AFU7)
  GTP + H2O = 7,8-dihydroneopterin 3'-triphosphate + formate + H(+) [RHEA:17473]

Pathway: 7,8-dihydroneopterin triphosphate biosynthesis (cofactor biosynthesis) in Desulfoplanes formicivorans.
